Lipid IV(A) biosynthesis in Flavobacterium tibetense

Class: Glycolipid biosynthesis. Proteins placed by automatic annotation (unreviewed entries).

Sub-pathway: lipid IV(A) from (3R)-3-hydroxytetradecanoyl-[acyl-carrier-protein] and UDP-N-acetyl-alpha-D-glucosamine
Step 2 of 6: UDP-3-O-acyl-N-acetylglucosamine deacetylase (EC 3.5.1.108); 3-hydroxyacyl-[acyl-carrier-protein] dehydratase (EC 4.2.1.59). Genes: lpxC (DPN68_09960, A0A365NZZ4)
  a UDP-3-O-[(3R)-3-hydroxyacyl]-N-acetyl-alpha-D-glucosamine + H2O = a UDP-3-O-[(3R)-3-hydroxyacyl]-alpha-D-glucosamine + acetate [RHEA:67816]
  a (3R)-hydroxyacyl-[ACP] = a (2E)-enoyl-[ACP] + H2O [RHEA:13097]
Step 6 of 6: tetraacyldisaccharide 4'-kinase (EC 2.7.1.130). Genes: lpxK (DPN68_04925, A0A365P2L6)
  a lipid A disaccharide + ATP = a lipid IVA + ADP + H(+) [RHEA:67840]
